Glyoxylate and dicarboxylate metabolism - Corynebacterium matruchotii
KEGG pathway cmat00630
Organism: Corynebacterium matruchotii (Prokaryotes > Bacteria > Actinomycetota > Corynebacterium)
Derived from the reference map by orthology, which does not show that the pathway is active here.
Only part of this genome's gene assignments is listed here.
Class: Metabolism > Carbohydrate metabolism

## Glyoxylate cycle (module M00012, partly present)
(1) Acetyl-CoA + Oxaloacetate <=> Citrate. Citrate + CoA <=> Acetyl-CoA + H2O + Oxaloacetate (R00351, EC 2.3.3.1). Catalysed by citrate synthase: HBA49_10530.
(2) Citrate <=> cis-Aconitate. Citrate <=> cis-Aconitate + H2O (R01325, EC 4.2.1.3). Catalysed by aconitate hydratase A / 2-methylisocitrate dehydratase: acnA (HBA49_00500).
(3) cis-Aconitate <=> Isocitrate. Isocitrate <=> cis-Aconitate + H2O (R01900, EC 4.2.1.3). Catalysed by aconitate hydratase A / 2-methylisocitrate dehydratase: acnA.
(4) Isocitrate => Glyoxylate. Reaction R00479.
(5) Acetyl-CoA + Glyoxylate => (S)-Malate. Reaction R00472 or R00473 then R10612.
(6) (S)-Malate <=> Oxaloacetate. (S)-Malate + NAD+ <=> Oxaloacetate + NADH + H+ (R00342, EC 1.1.1.37). Catalysed by malate dehydrogenase: HBA49_03455.

## Propanoyl-CoA metabolism, propanoyl-CoA => succinyl-CoA (module M00741, partly present)
(1) Propanoyl-CoA => (S)-Methylmalonyl-CoA. ATP + Propanoyl-CoA + HCO3- <=> ADP + Orthophosphate + (S)-Methylmalonyl-CoA (R01859, EC 6.4.1.3). Catalysed by acetyl-CoA/propionyl-CoA/long-chain acyl-CoA carboxylase, biotin carboxylase, biotin carboxyl carrier protein: HBA49_09810; propionyl-CoA/long-chain acyl-CoA carboxylase carboxyl transferase subunit: HBA49_09885, HBA49_09890.
(2) (S)-Methylmalonyl-CoA => (R)-Methylmalonyl-CoA. (R)-Methylmalonyl-CoA <=> (S)-Methylmalonyl-CoA (R02765, EC 5.1.99.1). Catalysed by methylmalonyl-CoA/ethylmalonyl-CoA epimerase: mce (HBA49_12020).
(3) (R)-Methylmalonyl-CoA <=> Succinyl-CoA (R00833, EC 5.4.99.2). Catalysed by methylmalonyl-CoA mutase: scpA (HBA49_00455), HBA49_00460.

## Further reactions
* (2S)-Ethylmalonyl-CoA <=> (2R)-Ethylmalonyl-CoA (R09979, EC 5.1.99.1). Catalysed by methylmalonyl-CoA/ethylmalonyl-CoA epimerase: mce.
* 2-Phosphoglycolate => Glycolate. 2-Phosphoglycolate + H2O <=> Glycolate + Orthophosphate (R01334, EC 3.1.3.18). Catalysed by phosphoglycolate phosphatase: HBA49_02755.
* Hydrogen peroxide => Oxygen. 2 Hydrogen peroxide <=> Oxygen + 2 H2O (R00009, EC 1.11.1.6). Catalysed by catalase: HBA49_08065.
* Glycine => L-Serine. 5,10-Methylenetetrahydrofolate + Glycine + H2O <=> Tetrahydrofolate + L-Serine (R00945, EC 2.1.2.1). Catalysed by glycine hydroxymethyltransferase: HBA49_11185.
* Glycine => Ammonia. Glycine + Tetrahydrofolate + NAD+ <=> 5,10-Methylenetetrahydrofolate + Ammonia + CO2 + NADH + H+ (R01221, EC 1.4.1.27). Catalysed by glycine cleavage system P protein (glycine dehydrogenase): gcvP (HBA49_02580); dihydrolipoyl dehydrogenase: lpdA (HBA49_08230); glycine cleavage system T protein (aminomethyltransferase): gcvT (HBA49_02585); glycine cleavage system H protein: gcvH (HBA49_02590).
* 2-Oxoglutarate + Glyoxylate => 2-Hydroxy-3-oxoadipate. 2-Hydroxy-3-oxoadipate + CO2 <=> 2-Oxoglutarate + Glyoxylate (R00474, EC 2.2.1.5). Catalysed by multifunctional 2-oxoglutarate metabolism enzyme: HBA49_11600.
* L-Glutamate => L-Glutamine. ATP + L-Glutamate + Ammonia <=> ADP + Orthophosphate + L-Glutamine (R00253, EC 6.3.1.2). Catalysed by glutamine synthetase: glnA (HBA49_02615), HBA49_02705.
* D-Glycerate => 2-Phospho-D-glycerate. D-Glycerate + ATP <=> 2-Phospho-D-glycerate + ADP (R08572, EC 2.7.1.165). Catalysed by glycerate 2-kinase: HBA49_02045.

## Modules complete in this genome
* Glycine cleavage system (M00621)
